# Peptidoglycan biosynthesis - Sinorhizobium numidicum
KEGG pathway enu00550
Organism: Sinorhizobium numidicum (Prokaryotes > Bacteria > Alphaproteobacteria > Sinorhizobium)
Genes are placed on KEGG's reference pathway by orthology. The organism may not use every step.
Class: Metabolism > Glycan biosynthesis and metabolism

Peptidoglycan is a macromolecule made of long aminosugar strands cross-linked by short peptides. It forms the cell wall in bacteria surrounding the cytoplasmic membrane. The glycan strands are typically comprised of repeating N-acetylglucosamine (GlcNAc) and N-acetylmuramic acid (MurNAc) disaccharides. Each MurNAc is linked to a peptide of three to five amino acid residues. Disaccharide subunits are first assembled on the cytoplasmic side of the bacterial membrane on a polyisoprenoid anchor (lipid I and II). Polymerization of disaccharide subunits by transglycosylases and cross-linking of glycan strands by transpeptidases occur on the other side of the membrane. Bacterial cell wall biosynthesis inhibitors form a major class of antibiotics.

## Reactions
- UDP-N-acetyl-alpha-D-glucosamine => UDP-N-acetyl-3-(1-carboxyvinyl)-D-glucosamine. Phosphoenolpyruvate + UDP-N-acetyl-alpha-D-glucosamine <=> UDP-N-acetyl-3-(1-carboxyvinyl)-D-glucosamine + Orthophosphate (R00660, EC 2.5.1.7). Catalysed by UDP-N-acetylglucosamine 1-carboxyvinyltransferase: murA (PYH37_002805).
- UDP-N-acetyl-3-(1-carboxyvinyl)-D-glucosamine => UDP-N-acetylmuramate. UDP-N-acetylmuramate + NAD+ <=> UDP-N-acetyl-3-(1-carboxyvinyl)-D-glucosamine + NADH + H+ (R03191, EC 1.3.1.98). Catalysed by UDP-N-acetylmuramate dehydrogenase: murB (PYH37_004643).
- UDP-N-acetylmuramate => UDP-N-acetylmuramoyl-L-alanine. ATP + UDP-N-acetylmuramate + L-Alanine <=> ADP + Orthophosphate + UDP-N-acetylmuramoyl-L-alanine (R03193, EC 6.3.2.8). Catalysed by UDP-N-acetylmuramate--alanine ligase: murC (PYH37_004644).
- UDP-N-acetylmuramoyl-L-alanine => UDP-N-acetylmuramoyl-L-alanyl-D-glutamate. ATP + UDP-N-acetylmuramoyl-L-alanine + D-Glutamate <=> ADP + Orthophosphate + UDP-N-acetylmuramoyl-L-alanyl-D-glutamate (R02783, EC 6.3.2.9). Catalysed by UDP-N-acetylmuramoylalanine--D-glutamate ligase: murD (PYH37_004647).
- UDP-N-acetylmuramoyl-L-alanyl-gamma-D-glutamyl-L-lysine + D-Alanyl-D-alanine => UDPMurNAc(oyl-L-Ala-D-gamma-Glu-L-Lys-D-Ala-D-Ala). ATP + UDP-N-acetylmuramoyl-L-alanyl-gamma-D-glutamyl-L-lysine + D-Alanyl-D-alanine <=> ADP + Orthophosphate + UDPMurNAc(oyl-L-Ala-D-gamma-Glu-L-Lys-D-Ala-D-Ala) (R04573, EC 6.3.2.10). Catalysed by UDP-N-acetylmuramoyl-tripeptide--D-alanyl-D-alanine ligase: PYH37_004649.
- UDPMurNAc(oyl-L-Ala-D-gamma-Glu-L-Lys-D-Ala-D-Ala) + di-trans,poly-cis-Undecaprenyl phosphate => MurAc(oyl-L-Ala-D-gamma-Glu-L-Lys-D-Ala-D-Ala)-diphospho-undecaprenol. UDPMurNAc(oyl-L-Ala-D-gamma-Glu-L-Lys-D-Ala-D-Ala) + di-trans,poly-cis-Undecaprenyl phosphate <=> UMP + MurAc(oyl-L-Ala-D-gamma-Glu-L-Lys-D-Ala-D-Ala)-diphospho-undecaprenol (R05629, EC 2.7.8.13). Catalysed by phospho-N-acetylmuramoyl-pentapeptide-transferase: mraY (PYH37_004648).
- MurAc(oyl-L-Ala-D-gamma-Glu-L-Lys-D-Ala-D-Ala)-diphospho-undecaprenol => Undecaprenyl-diphospho-N-acetylmuramoyl-(N-acetylglucosamine)-L-alanyl-gamma-D-glutamyl-L-lysyl-D-alanyl-D-alanine. MurAc(oyl-L-Ala-D-gamma-Glu-L-Lys-D-Ala-D-Ala)-diphospho-undecaprenol + UDP-N-acetyl-alpha-D-glucosamine <=> Undecaprenyl-diphospho-N-acetylmuramoyl-(N-acetylglucosamine)-L-alanyl-gamma-D-glutamyl-L-lysyl-D-alanyl-D-alanine + UDP (R05662, EC 2.4.1.227). Catalysed by UDP-N-acetylglucosamine--N-acetylmuramyl-(pentapeptide) pyrophosphoryl-undecaprenol N-acetylglucosamine transferase: murG (PYH37_004645).
- UDP-N-acetylmuramoyl-L-alanyl-D-glutamate => UDP-N-acetylmuramoyl-L-alanyl-gamma-D-glutamyl-meso-2,6-diaminopimelate. ATP + UDP-N-acetylmuramoyl-L-alanyl-D-glutamate + meso-2,6-Diaminoheptanedioate <=> ADP + Orthophosphate + UDP-N-acetylmuramoyl-L-alanyl-gamma-D-glutamyl-meso-2,6-diaminopimelate (R02788, EC 6.3.2.13). Catalysed by UDP-N-acetylmuramoyl-L-alanyl-D-glutamate--2,6-diaminopimelate ligase: PYH37_004650.
- UDP-N-acetylmuramoyl-L-alanyl-gamma-D-glutamyl-meso-2,6-diaminopimelate + D-Alanyl-D-alanine => UDP-N-acetylmuramoyl-L-alanyl-D-glutamyl-6-carboxy-L-lysyl-D-alanyl-D-alanine. ATP + UDP-N-acetylmuramoyl-L-alanyl-gamma-D-glutamyl-meso-2,6-diaminopimelate + D-Alanyl-D-alanine <=> ADP + Orthophosphate + UDP-N-acetylmuramoyl-L-alanyl-D-glutamyl-6-carboxy-L-lysyl-D-alanyl-D-alanine (R04617, EC 6.3.2.10). Catalysed by UDP-N-acetylmuramoyl-tripeptide--D-alanyl-D-alanine ligase: PYH37_004649.
- UDP-N-acetylmuramoyl-L-alanyl-D-glutamyl-6-carboxy-L-lysyl-D-alanyl-D-alanine + di-trans,poly-cis-Undecaprenyl phosphate => Undecaprenyl-diphospho-N-acetylmuramoyl-L-alanyl-D-glutamyl-meso-2,6-diaminopimeloyl-D-alanyl-D-alanine. UDP-N-acetylmuramoyl-L-alanyl-D-glutamyl-6-carboxy-L-lysyl-D-alanyl-D-alanine + di-trans,poly-cis-Undecaprenyl phosphate <=> UMP + Undecaprenyl-diphospho-N-acetylmuramoyl-L-alanyl-D-glutamyl-meso-2,6-diaminopimeloyl-D-alanyl-D-alanine (R05630, EC 2.7.8.13). Catalysed by phospho-N-acetylmuramoyl-pentapeptide-transferase: mraY.
- Undecaprenyl-diphospho-N-acetylmuramoyl-L-alanyl-D-glutamyl-meso-2,6-diaminopimeloyl-D-alanyl-D-alanine => Undecaprenyl-diphospho-N-acetylmuramoyl-(N-acetylglucosamine)-L-alanyl-D-glutamyl-meso-2,6-diaminopimeloyl-D-alanyl-D-alanine. Undecaprenyl-diphospho-N-acetylmuramoyl-L-alanyl-D-glutamyl-meso-2,6-diaminopimeloyl-D-alanyl-D-alanine + UDP-N-acetyl-alpha-D-glucosamine <=> Undecaprenyl-diphospho-N-acetylmuramoyl-(N-acetylglucosamine)-L-alanyl-D-glutamyl-meso-2,6-diaminopimeloyl-D-alanyl-D-alanine + UDP (R05032, EC 2.4.1.227). Catalysed by UDP-N-acetylglucosamine--N-acetylmuramyl-(pentapeptide) pyrophosphoryl-undecaprenol N-acetylglucosamine transferase: murG.
- UDP-N-acetyl-3-(1-carboxyvinyl)-D-glucosamine => UDP-N-acetylmuramate. UDP-N-acetylmuramate + NADP+ <=> UDP-N-acetyl-3-(1-carboxyvinyl)-D-glucosamine + NADPH + H+ (R03192, EC 1.3.1.98). Catalysed by UDP-N-acetylmuramate dehydrogenase: murB.
- D-Alanine <=> D-Alanyl-D-alanine. ATP + 2 D-Alanine <=> ADP + Orthophosphate + D-Alanyl-D-alanine (R01150, EC 6.3.2.4). Catalysed by D-alanine-D-alanine ligase: PYH37_004197, PYH37_004640.
- trans,trans-Farnesyl diphosphate => di-trans,poly-cis-Undecaprenyl diphosphate. trans,trans-Farnesyl diphosphate + 8 Isopentenyl diphosphate <=> di-trans,poly-cis-Undecaprenyl diphosphate + 8 Diphosphate (R06447, EC 2.5.1.31). Catalysed by undecaprenyl diphosphate synthase: PYH37_003748.
- di-trans,poly-cis-Undecaprenyl diphosphate => di-trans,poly-cis-Undecaprenyl phosphate. di-trans,poly-cis-Undecaprenyl diphosphate + H2O <=> di-trans,poly-cis-Undecaprenyl phosphate + Orthophosphate (R05627, EC 3.6.1.27). Catalysed by undecaprenyl-diphosphatase: PYH37_002522.

## Other genes on the map
- mtgA (PYH37_005744): monofunctional biosynthetic peptidoglycan transglycosylase [K03814; EC 2.4.99.28]
- PYH37_002371: penicillin-binding protein [K05366; EC 2.4.99.28, 3.4.16.4]
- PYH37_003247: penicillin-binding protein [K05366; EC 2.4.99.28, 3.4.16.4]
- PYH37_003573: penicillin-binding protein 1A [K05366; EC 2.4.99.28, 3.4.16.4]
- pbpC (PYH37_000936): penicillin-binding protein 1C [K05367; EC 2.4.99.28]
- PYH37_004651: penicillin-binding protein 2 [K03587; EC 3.4.16.4]
- PYH37_003105: D-alanyl-D-alanine carboxypeptidase [K07258; EC 3.4.16.4]
- PYH37_004049: D-alanyl-D-alanine carboxypeptidase [K07258; EC 3.4.16.4]
